# Homologous recombination - Cystobacter fuscus
KEGG pathway cfus03440
Organism: Cystobacter fuscus (Prokaryotes > Bacteria > Myxococcota > Cystobacter)
Derived from the reference map by orthology, which does not show that the pathway is active here.
Class: Genetic Information Processing > Replication and repair

[Genes]
CYFUS_006122: single-stranded-DNA-specific exonuclease RecJ [K07462; EC 3.1.-.-]
CYFUS_001426: single-stranded DNA-binding protein [K03111]
CYFUS_009659: DNA recombination protein RecF [K03629]
CYFUS_006279: DNA repair protein RecO [K03584]
CYFUS_002431: recombination protein RecR [K06187]
CYFUS_002034: DNA recombination/repair protein RecA [K03553]
CYFUS_002123: DNA recombination/repair protein RecA [K03553]
CYFUS_005507: RecA protein [K03553]
CYFUS_006270: DNA polymerase I [K02335; EC 2.7.7.7]
CYFUS_006782: Holliday junction ATP-dependent DNA helicase RuvA [K03550]
CYFUS_006779: Holliday junction DNA helicase RuvB [K03551; EC 5.6.2.4]
CYFUS_006783: crossover junction endodeoxyribonuclease RuvC [K01159; EC 3.1.21.10]
CYFUS_000398: transcriptional regulator [K03655; EC 5.6.2.4]
CYFUS_000542: hypothetical protein [K03655; EC 5.6.2.4]
CYFUS_000953: transcriptional regulator [K03655; EC 5.6.2.4]
CYFUS_004256: ATP-dependent DNA helicase RecG [K03655; EC 5.6.2.4]
CYFUS_008854: ATP-dependent DNA helicase [K03655; EC 5.6.2.4]
CYFUS_008103: DNA polymerase III subunit alpha [K02337; EC 2.7.7.7]
CYFUS_000322: DNA polymerase III subunit beta [K02338; EC 2.7.7.7]
CYFUS_002434: DNA polymerase III subunit gamma/tau [K02343; EC 2.7.7.7]
CYFUS_003325: DNA polymerase III delta subunit [K02340; EC 2.7.7.7]
CYFUS_003324: DNA polymerase III delta prime subunit [K02341; EC 2.7.7.7]
CYFUS_002110: primosomal protein N' [K04066; EC 5.6.2.4]
